MapMan bin: Cell cycle organisation > DNA replication > elongation > DNA polymerase alpha complex > catalytic component POLA1
Species: Vaccinium macrocarpon
Database: MapMan bin assignment (PLAZA 5.0)
Identifier: 13.2.3.1.1
Parent bin: Cell cycle organisation > DNA replication > elongation > DNA polymerase alpha complex

Genes assigned to this bin (1):
- vmacro05947
